Novobiocin biosynthesis - Chryseoglobus sp. 28M-23
KEGG pathway chre00401
Organism: Chryseoglobus sp. 28M-23 (Prokaryotes > Bacteria > Actinomycetota > Microcella)
Projected from a reference pathway through KEGG orthologs, so not all of it need apply to this organism.
Only part of this genome's gene assignments is listed here.
Class: Metabolism > Biosynthesis of other secondary metabolites

## Reactions
L-Tyrosine <=> 3-(4-Hydroxyphenyl)pyruvate. L-Tyrosine + 2-Oxoglutarate <=> 3-(4-Hydroxyphenyl)pyruvate + L-Glutamate (R00734, EC 2.6.1.1, 2.6.1.9). Catalysed by aspartate aminotransferase: IE160_10975; histidinol-phosphate aminotransferase: IE160_07710, IE160_12285.
Prephenate => 3-(4-Hydroxyphenyl)pyruvate. Prephenate + NAD+ <=> 3-(4-Hydroxyphenyl)pyruvate + CO2 + NADH + H+ (R01728, EC 1.3.1.12). Catalysed by prephenate dehydrogenase: IE160_07490.
